PlantSEED subsystem: F0F1-type ATP synthase (mitochondrial)

Organism: Selaginella moellendorffii. PlantSEED functional roles with their genes and reactions; genes were assigned by protein similarity to curated Arabidopsis enzymes.

ATP synthase alpha chain (EC 3.6.3.14)
  genes: 1752
  ADP [inside] + Phosphate [inside] + 4 H+ [outside] <=> H2O [inside] + ATP [inside] + 3 H+ [inside]
ATP synthase beta chain (EC 3.6.3.14)
  genes: 139657
  ADP [inside] + Phosphate [inside] + 4 H+ [outside] <=> H2O [inside] + ATP [inside] + 3 H+ [inside]
ATP synthase delta' chain (EC 3.6.3.14)
  genes: 184168
  ADP [inside] + Phosphate [inside] + 4 H+ [outside] <=> H2O [inside] + ATP [inside] + 3 H+ [inside]
ATP synthase epsilon chain (EC 3.6.3.14)
  genes: 29765
  ADP [inside] + Phosphate [inside] + 4 H+ [outside] <=> H2O [inside] + ATP [inside] + 3 H+ [inside]
ATP synthase gamma chain (EC 3.6.3.14)
  genes: 139961
  ADP [inside] + Phosphate [inside] + 4 H+ [outside] <=> H2O [inside] + ATP [inside] + 3 H+ [inside]

Class: Energy; Nucleic acids